One subsystem of EMBL GEMs Anoxybacillus amylolyticus DSM 15939, a genome-scale metabolic model of Anoxybacillus amylolyticus DSM 15939: 17 reactions and 22 genes.
The model file names no subsystems; reactions are grouped by the subsystem or pathway that their identifiers have in BiGG, VMH, KEGG or MetaCyc, so a group may be only a fragment of its pathway.

1. Adenylosuccinate synthase, EC 6.3.4.4
   L-Aspartate + GTP + IMP -> N6-(1,2-Dicarboxyethyl)-AMP + GDP + 2 H+ + Phosphate  (cytosol)
   Genes: WP_066322349.1

2. Adenylsuccinate lyase, EC 4.3.2.2
   N6-(1,2-Dicarboxyethyl)-AMP <-> AMP + Fumarate  (cytosol)
   Genes: WP_066322915.1

3. Adenylosuccinate lyase, EC 4.3.2.2
   (S)-2-[5-Amino-1-(5-phospho-D-ribosyl)imidazole-4-carboxamido]succinate <-> 5-Amino-1-(5-Phospho-D-ribosyl)imidazole-4-carboxamide + Fumarate  (cytosol)
   Genes: WP_066322915.1

4. Phosphoribosylaminoimidazolecarboxamide formyltransferase, EC 2.1.2.3
   10-Formyltetrahydrofolate + 5-Amino-1-(5-Phospho-D-ribosyl)imidazole-4-carboxamide <-> 5-Formamido-1-(5-phospho-D-ribosyl)imidazole-4-carboxamide + 5,6,7,8-Tetrahydrofolate  (cytosol)
   Genes: WP_066322922.1

5. Phosphoribosylglycinamide formyltransferase, EC 2.1.2.2
   10-Formyltetrahydrofolate + N1-(5-Phospho-D-ribosyl)glycinamide <-> N2-Formyl-N1-(5-phospho-D-ribosyl)glycinamide + H+ + 5,6,7,8-Tetrahydrofolate  (cytosol)
   Genes: WP_066322921.1

6. Aspartate carbamoyltransferase, EC 2.1.3.2
   L-Aspartate + Carbamoyl phosphate -> N-Carbamoyl-L-aspartate + H+ + Phosphate  (cytosol)
   Genes: WP_066327230.1

7. Dihydroorotase, EC 3.5.2.3
   (S)-Dihydroorotate + H2O <-> N-Carbamoyl-L-aspartate + H+  (cytosol)
   Genes: WP_066323632.1 or WP_066326099.1

8. CTP synthase (glutamine), EC 6.3.4.2
   ATP + L-Glutamine + H2O + UTP -> ADP + CTP + L-Glutamate + 2 H+ + Phosphate  (cytosol)
   Genes: WP_066322573.1

9. Dihydoorotic acid dehydrogenase  irreversible, EC 1.3.99.11
   (S)-Dihydroorotate + O2 -> Hydrogen peroxide + Orotate  (cytosol)
   Genes: WP_066323639.1 and WP_066323641.1

10. Orotate phosphoribosyltransferase, EC 2.4.2.10
   Orotidine 5'-phosphate + Diphosphate <-> Orotate + 5-Phospho-alpha-D-ribose 1-diphosphate  (cytosol)
   Genes: WP_066323646.1

11. Glutamine phosphoribosyldiphosphate amidotransferase, EC 2.4.2.14
   L-Glutamine + H2O + 5-Phospho-alpha-D-ribose 1-diphosphate -> L-Glutamate + Diphosphate + 5-Phospho-beta-D-ribosylamine  (cytosol)
   Genes: WP_066322919.1

12. Phosphoribosylglycinamide synthase, EC 6.3.4.13
   ATP + Glycine + 5-Phospho-beta-D-ribosylamine <-> ADP + N1-(5-Phospho-D-ribosyl)glycinamide + H+ + Phosphate  (cytosol)
   Genes: WP_066322923.1

13. IMP dehydrogenase, EC 1.1.1.205
   H2O + IMP + NAD+ -> H+ + NADH + Xanthosine 5'-phosphate  (cytosol)
   Genes: WP_066322277.1 or WP_066323110.1 or WP_066323514.1 or WP_066326334.1

14. GMP synthase, EC 6.3.5.2
   ATP + L-Glutamine + H2O + Xanthosine 5'-phosphate -> AMP + L-Glutamate + GMP + 2 H+ + Diphosphate  (cytosol)
   Genes: WP_066321957.1

15. Guanylate kinase  GMPdATP, EC 2.7.4.8
   DATP + GMP <-> DADP + GDP  (cytosol)
   Genes: WP_066323667.1

16. Orotidine-5'-phosphate decarboxylase, EC 4.1.1.23
   H+ + Orotidine 5'-phosphate -> CO2 + UMP  (cytosol)
   Genes: WP_066323644.1

17. Phosphoribosylaminoimidazolesuccinocarboxamide synthase, EC 6.3.2.6
   5-amino-1-(5-phospho-D-ribosyl)imidazole-4-carboxylate + L-Aspartate + ATP -> (S)-2-[5-Amino-1-(5-phospho-D-ribosyl)imidazole-4-carboxamido]succinate + ADP + H+ + Phosphate  (cytosol)
   Genes: WP_066322916.1 or WP_066324320.1

Genes: WP_066322915.1, WP_066322349.1, WP_066322922.1, WP_066327230.1, WP_066322573.1, WP_066323639.1, WP_066323641.1, WP_066323632.1, WP_066326099.1, WP_066322921.1, WP_066323667.1, WP_066322919.1, WP_066321957.1, WP_066322277.1, WP_066323110.1, WP_066323514.1, WP_066326334.1, WP_066323644.1, WP_066323646.1, WP_066322923.1, WP_066322916.1, WP_066324320.1

Subsystem: Purine and Pyrimidine Biosynthesis